Organism: Bifidobacterium avesanii. Proteins placed by automatic annotation (unreviewed entries).

Member: UDP-glucose--hexose-1-phosphate uridylyltransferase (EC 2.7.7.12). Genes: galT (GFD22_08460, A0A7K3TIS0)
  alpha-D-galactose 1-phosphate + UDP-alpha-D-glucose = alpha-D-glucose 1-phosphate + UDP-alpha-D-galactose [RHEA:13989]
Member: UDP-glucose 4-epimerase (EC 5.1.3.2). Genes: galE (GFD22_03345, A0A7K3TG39)
  UDP-alpha-D-glucose = UDP-alpha-D-galactose [RHEA:22168]
Other members. Genes: galT (GFD22_06165, A0A7K3THI3)

Pathway: galactose metabolism (carbohydrate metabolism) in Bifidobacterium avesanii.
